L-histidine biosynthesis in Symbiodinium necroappetens

Class: Amino-acid biosynthesis. Proteins placed by automatic annotation (unreviewed entries).

Sub-pathway: L-histidine from 5-phospho-alpha-D-ribose 1-diphosphate
Step 1 of 9: ATP phosphoribosyltransferase (EC 2.4.2.17). Genes: HIS1 (SNEC2469_LOCUS2244, A0A812JWY3)
  1-(5-phospho-beta-D-ribosyl)-ATP + diphosphate = 5-phospho-alpha-D-ribose 1-diphosphate + ATP [RHEA:18473]
Step 2 of 9: phosphoribosyl-ATP diphosphatase (EC 3.6.1.31). Genes: hslU (SNEC2469_LOCUS16395, A0A812UEK5), hisE (SNEC2469_LOCUS29765, A0A813B6T2)
  1-(5-phospho-beta-D-ribosyl)-ATP + H2O = 1-(5-phospho-beta-D-ribosyl)-5'-AMP + diphosphate + H(+) [RHEA:22828]
Step 3 of 9: phosphoribosyl-AMP cyclohydrolase (EC 3.5.4.19). Genes: hisI (SNEC2469_LOCUS6237, A0A812MGG3), cysS (SNEC2469_LOCUS9743, A0A812PWK3)
  1-(5-phospho-beta-D-ribosyl)-5'-AMP + H2O = 1-(5-phospho-beta-D-ribosyl)-5-[(5-phospho-beta-D-ribosylamino)methylideneamino]imidazole-4-carboxamide [RHEA:20049]
Step 6 of 9: imidazoleglycerol-phosphate dehydratase (EC 4.2.1.19). Genes: HIS3 (SNEC2469_LOCUS9980, A0A812QAT7), hisB (SNEC2469_LOCUS19487, A0A812WJS3)
  D-erythro-1-(imidazol-4-yl)glycerol 3-phosphate = 3-(imidazol-4-yl)-2-oxopropyl phosphate + H2O [RHEA:11040]
